# Carotenoid biosynthesis - Bradyrhizobium brasilense CB627
KEGG pathway bbra00906
Organism: Bradyrhizobium brasilense CB627 (Prokaryotes > Bacteria > Alphaproteobacteria > Bradyrhizobium)
Genes are placed on KEGG's reference pathway by orthology. The organism may not use every step.
Class: Metabolism > Metabolism of terpenoids and polyketides

Reactions:
  Geranylgeranyl diphosphate => Prephytoene diphosphate. 2 Geranylgeranyl diphosphate <=> Diphosphate + Prephytoene diphosphate (R02065, EC 2.5.1.32). Catalysed by 15-cis-phytoene synthase: QA636_23420.
  Prephytoene diphosphate => 15-cis-Phytoene. Prephytoene diphosphate <=> Diphosphate + 15-cis-Phytoene (R04218, EC 2.5.1.32). Catalysed by 15-cis-phytoene synthase: QA636_23420.
  Prephytoene diphosphate => 15-cis-Phytoene. Prephytoene diphosphate <=> all-trans-Phytoene + Diphosphate (R07270, EC 2.5.1.32). Catalysed by 15-cis-phytoene synthase: QA636_23420.
